heptaprenyl diphosphate biosynthesis

Organism: Elaeis guineensis
Source: OilpalmCyc enzyme list, placed on PMN pathways by enzyme name (computationally predicted pathway/genome database)

Identifier: PWY-5807
Pathway class: All-trans Polyprenyl Diphosphate Biosynthesis
Linked pathways: (2E,6E)-farnesyl diphosphate -> trans, trans-farnesyl diphosphate biosynthesis
Evidence in the reference record: computational

Summary (from the reference record of this pathway):
In this pathway multiple units of isopentenyl diphosphate (IPP) undergo a series of polymerizations to form a polyisoprenoid chain.

The sequential addition of isoprenyl units to (2E,6E)-farnesyl diphosphate is performed by polyprenyl diphosphate synthase enzymes such as the Escherichia coli enzyme octaprenyl diphosphate synthase.

Additional isoprenoid units are added to a maximal length that is determined by the specific enzyme. Most organisms generate polyprenyl chains of predominantly one length. Once completed, the polyprenyl chain is incorporated into other molecules, such as quinones. The enzyme that attaches the polyprenyl chain to the quinone precursor molecule does not have a preference towards a particular length. Thus, the length of the polyprenyl chain in the mature quinone molecule is determined by the predominant polyprenyl diphosphate synthase enzyme of the organism.

In most organisms there is one type of a predominant quinone, with a specific polyprenyl chain length. However, most organisms also have minor amounts of quinones with a different polyprenyl chain length.

Organisms whose main quinone contains a chain of 7 isoprenyl units include some Gram-negative bacteria (for example, the gliding bacterium Flexibacter elegans and the phototroph Allochromatium vinosum strain D), but mostly Gram-positive bacteria, such as many members of the Bacillus, Staphylococcus and Listeria genera. For a review detailing the polyprenyl chain length in different bacteria, see [PMID 7022156].

Reaction steps:
1. (2E,6E)-farnesyl diphosphate + 4 3-methylbut-3-en-1-yl diphosphate => all-trans-heptaprenyl diphosphate + 4 diphosphate (EC 2.5.1.30; TRANS-HEXAPRENYLTRANSTRANSFERASE-RXN)
   enzyme: heptaprenyl diphosphate synthase, encoded by p5.00_sc02774_p0001, p5.00_sc04462_p0001

Genes (2): p5.00_sc02774_p0001, p5.00_sc04462_p0001
